One subsystem of Gut microbiome atlas model msp_1367, a genome-scale metabolic model of unclassified Anaeroplasmataceae (metagenomic species pangenome msp_1367): 3 reactions.
The model file names no subsystems; reactions are grouped by the subsystem or pathway that their identifiers have in BiGG, VMH, KEGG or MetaCyc, so a group may be only a fragment of its pathway.

reaction | equation | compartment | EC | gene rule | PMID
Retinol:NAD+ oxidoreductase | NADH + H+ + Retinal → NAD + Retinol | cytosol | 1.1.1.105, 1.1.1.1 | - | -
retinol: NADP+ oxidoreductase | NADPH + H+ + Retinal → NADP + Retinol | cytosol | 1.1.1.-, 1.1.1.300 | - | -
rxn11894 | NADP + 9-cis-Retinol ⇌ NADPH + H+ + 9-cis-Retinal | cytosol | 1.1.1.- | - | -

Subsystem: Retinol metabolism